Organism: Utricularia gibba
Source: PlantRegMap
Method: promoter motif matches that lie in conserved elements or pass the FunTFBS conservation filter

Targets with a functional binding site (FunTFBS) (5):
Scf00036.g4311, Scf00089.g7891, Scf00249.g13761, Scf00415.g17272, Scf00591.g19847

Targets with a motif in a conserved element (80):
Scf00001.g169, Scf00001.g322, Scf00004.g858, Scf00004.g859, Scf00005.g1053, Scf00008.g1385, Scf00011.g1722, Scf00012.g1822, Scf00018.g2549, Scf00026.g3368, Scf00027.g3513, Scf00028.g3616, Scf00030.g3819, Scf00040.g4650, Scf00040.g4652, Scf00046.g5146, Scf00049.g5397, Scf00049.g5406, Scf00051.g5505, Scf00061.g6267, Scf00066.g6533, Scf00072.g6880, Scf00078.g7227, Scf00078.g7228, Scf00086.g7706,
Scf00103.g8625, Scf00120.g9452, Scf00123.g9597, Scf00127.g9752, Scf00146.g10468, Scf00146.g10483, Scf00149.g10614, Scf00156.g10875, Scf00162.g11120, Scf00170.g11398, Scf00187.g11876, Scf00188.g11936, Scf00193.g12105, Scf00194.g12109, Scf00202.g12412, Scf00202.g12413, Scf00230.g13272, Scf00238.g13495, Scf00242.g13596, Scf00255.g13918, Scf00270.g14279, Scf00288.g14718, Scf00322.g15443, Scf00340.g15817, Scf00343.g15880,
Scf00347.g15972, Scf00390.g16803, Scf00390.g16804, Scf00396.g16931, Scf00396.g16932, Scf00432.g17578, Scf00536.g19164, Scf00564.g19507, Scf00582.g19736, Scf00589.g19827, Scf00594.g19880, Scf00598.g19923, Scf00618.g20129, Scf00629.g20246, Scf00629.g20247, Scf00641.g20361, Scf00655.g20519, Scf00668.g20653, Scf00689.g20826, Scf00711.g21047, Scf00728.g21205, Scf00764.g21545, Scf00799.g21852, Scf00812.g21956, Scf00840.g22158,
Scf00907.g22640, Scf00964.g23002, Scf01067.g23563, Scf01113.g23772, Scf01194.g24113

Regulon: Scf01029.g23353 targets
